Lipoate biosynthesis in Nostoc punctiforme PCC 73102 ATCC 29133

Genome GCF_000020025.1 (Cyanobacteriota); 3 of 3 orthologous groups present.

- LipA, Lipoate synthase (COG0320; EC 2.8.1.8): NPUN_RS05070 (WP_012407747.1, 290 aa), NPUN_RS19335 (WP_041565513.1, 306 aa)
- LipB, Lipoate-protein ligase B (COG0321; EC 2.3.1.181): NPUN_RS14625 (WP_012409398.1, 230 aa)
- LplA, Lipoate-protein ligase A (COG0095; EC 6.3.1.20): NPUN_RS32310 (WP_012412570.1, 241 aa)
